Tetrahydrobiopterin biosynthesis in Tribolium castaneum

Class: Cofactor biosynthesis. Proteins placed by automatic annotation (unreviewed entries).

Sub-pathway: tetrahydrobiopterin from 7,8-dihydroneopterin triphosphate
Step 1 of 3: 6-pyruvoyltetrahydropterin synthase (EC 4.2.3.12). Genes: AUGUSTUS-3.0.2_15575 (TcasGA2_TC015575, D2A5P8)
  7,8-dihydroneopterin 3'-triphosphate = 6-pyruvoyl-5,6,7,8-tetrahydropterin + triphosphate + H(+) [RHEA:22048]
